Lipoprotein biosynthesis (diacylglyceryl transfer) in Pseudomonas caspiana

Class: Protein modification. Proteins placed by automatic annotation (unreviewed entries).

Member: phosphatidylglycerol--prolipoprotein diacylglyceryl transferase (EC 2.5.1.145). Genes: lgt (AUC60_08890, A0A1Y3P3G8)
  L-cysteinyl-[prolipoprotein] + a 1,2-diacyl-sn-glycero-3-phospho-(1'-sn-glycerol) = an S-1,2-diacyl-sn-glyceryl-L-cysteinyl-[prolipoprotein] + sn-glycerol 1-phosphate + H(+) [RHEA:56712]
